Cell cycle organisation > cytokinesis > phragmoplast microtubule organization > phragmoplast integrity regulator (Kinesin-12)
Setaria viridis, MapMan bin assignment (PLAZA 5.0)

Identifier: 13.4.3.7
Parent bin: Cell cycle organisation > cytokinesis > phragmoplast microtubule organization

Genes assigned to this bin (4):
LOC117837882, LOC117844868, LOC117847968, LOC117863160
